MapMan bin: Protein biosynthesis > ribosome biogenesis > small ribosomal subunit (SSU) > SSU proteome > component RPS15a
Species: Brassica napus
Database: MapMan bin assignment (PLAZA 5.0)
Identifier: 17.1.3.1.17
Parent bin: Protein biosynthesis > ribosome biogenesis > small ribosomal subunit (SSU) > SSU proteome

Genes assigned to this bin (17):
- A02p06780
- A06p04850
- A07p01020
- C03p70310
- C08p50380
- C01p10070
- C03p13240
- C02p12070
- A10p17090
- C08p03280
- C07p02180
- A03p11440
- C05p05720
- C09p52360
- A06p21110
- A09p66210
- A01p08600
